Toluene degradation - Mesorhizobium sp. WSM1497
KEGG pathway mesw00623
Organism: Mesorhizobium sp. WSM1497 (Prokaryotes > Bacteria > Alphaproteobacteria > Mesorhizobium)
The steps and any description are KEGG's general ones. This genome's genes are matched to them by orthology.
Class: Metabolism > Xenobiotics biodegradation and metabolism

Reactions
  2-Chloro-5-methylmaleylacetate => 5-Methylmaleylacetate. 2-Chloro-5-methylmaleylacetate + NADH + H+ <=> 5-Methylmaleylacetate + NAD+ + Hydrochloric acid (R09223, EC 1.3.1.32). Catalysed by maleylacetate reductase: A9K65_029220.
  5-Methylmaleylacetate => 2-Methyl-3-oxoadipate. 5-Methylmaleylacetate + NADH + H+ <=> 2-Methyl-3-oxoadipate + NAD+ (R09224, EC 1.3.1.32). Catalysed by maleylacetate reductase: A9K65_029220.
